A KEGG organism pathway
Organism: Neptunomonas japonica (Prokaryotes > Bacteria > other Gammaproteobacteria > Neptunomonas)
The steps and any description are KEGG's general ones. This genome's genes are matched to them by orthology.
Only part of this genome's gene assignments is listed here.

Reaction sequence 1:
1) 5-(2-Hydroxyethyl)-4-methylthiazole => 4-Methyl-5-(2-phosphooxyethyl)thiazole. ATP + 5-(2-Hydroxyethyl)-4-methylthiazole <=> ADP + 4-Methyl-5-(2-phosphooxyethyl)thiazole (R04448, EC 2.7.1.50). Catalysed by hydroxyethylthiazole kinase: thiM (NEJAP_1524).
2) New starting compound: 4-Amino-5-hydroxymethyl-2-methylpyrimidine => 4-Amino-2-methyl-5-(phosphooxymethyl)pyrimidine. ATP + 4-Amino-5-hydroxymethyl-2-methylpyrimidine <=> ADP + 4-Amino-2-methyl-5-(phosphooxymethyl)pyrimidine (R03471, EC 2.7.1.49). Catalysed by hydroxymethylpyrimidine/phosphomethylpyrimidine kinase: thiD (NEJAP_3296).
3) 4-Amino-2-methyl-5-(phosphooxymethyl)pyrimidine => 4-Amino-5-hydroxymethyl-2-methylpyrimidine diphosphate. ATP + 4-Amino-2-methyl-5-(phosphooxymethyl)pyrimidine <=> ADP + 4-Amino-5-hydroxymethyl-2-methylpyrimidine diphosphate (R04509, EC 2.7.4.7). Catalysed by hydroxymethylpyrimidine/phosphomethylpyrimidine kinase: thiD.
4) 4-Amino-5-hydroxymethyl-2-methylpyrimidine diphosphate + 4-Methyl-5-(2-phosphooxyethyl)thiazole => Thiamin monophosphate. 4-Amino-5-hydroxymethyl-2-methylpyrimidine diphosphate + 4-Methyl-5-(2-phosphooxyethyl)thiazole <=> Diphosphate + Thiamin monophosphate (R03223, EC 2.5.1.3). Catalysed by thiamine-phosphate pyrophosphorylase: thiE (NEJAP_3589).

Reaction sequence 2 (genes listed for only part of it):
1) Sulfur-carrier protein => Adenylyl-[sulfur-carrier protein]. Reaction R07459.
2) Adenylyl-[sulfur-carrier protein] => Thiocarboxy-[sulfur-carrier protein]. [Enzyme]-S-sulfanylcysteine + Adenylyl-[sulfur-carrier protein] + Reduced acceptor <=> AMP + Thiocarboxy-[sulfur-carrier protein] + [Enzyme]-cysteine + Acceptor (R07461, EC 2.8.1.4). Catalysed by tRNA uracil 4-sulfurtransferase: thiI (NEJAP_0655).
3) New starting compound: Glycine => Iminoglycine. Glycine + Oxygen <=> Iminoglycine + Hydrogen peroxide (R07463, EC 1.4.3.19). Catalysed by glycine oxidase: thiO (NEJAP_3358).
4) 1-Deoxy-D-xylulose 5-phosphate + Iminoglycine + Thiocarboxy-[sulfur-carrier protein] => 2-[(2R,5Z)-2-Carboxy-4-methylthiazol-5(2H)-ylidene]ethyl phosphate. 1-Deoxy-D-xylulose 5-phosphate + Iminoglycine + Thiocarboxy-[sulfur-carrier protein] <=> 2-[(2R,5Z)-2-Carboxy-4-methylthiazol-5(2H)-ylidene]ethyl phosphate + Sulfur-carrier protein + 2 H2O (R10247, EC 2.8.1.10). Catalysed by thiazole synthase: NEJAP_0210, NEJAP_1515.
5) 2-[(2R,5Z)-2-Carboxy-4-methylthiazol-5(2H)-ylidene]ethyl phosphate => 2-(2-Carboxy-4-methylthiazol-5-yl)ethyl phosphate. Reaction R09977.
6) New starting compound: Aminoimidazole ribotide => 4-Amino-2-methyl-5-(phosphooxymethyl)pyrimidine. Aminoimidazole ribotide + S-Adenosyl-L-methionine <=> 4-Amino-2-methyl-5-(phosphooxymethyl)pyrimidine + 5'-Deoxyadenosine + L-Methionine + Formate + CO (R03472, EC 4.1.99.17). Catalysed by phosphomethylpyrimidine synthase: thiC (NEJAP_3295).
7) 4-Amino-2-methyl-5-(phosphooxymethyl)pyrimidine => 4-Amino-5-hydroxymethyl-2-methylpyrimidine diphosphate. Reaction R04509 (thiD), as in step 3 of reaction sequence 1.
8) 4-Amino-5-hydroxymethyl-2-methylpyrimidine diphosphate + 2-(2-Carboxy-4-methylthiazol-5-yl)ethyl phosphate => Thiamin monophosphate. 4-Amino-5-hydroxymethyl-2-methylpyrimidine diphosphate + 2-(2-Carboxy-4-methylthiazol-5-yl)ethyl phosphate <=> Thiamin monophosphate + Diphosphate + CO2 (R10712, EC 2.5.1.3). Catalysed by thiamine-phosphate pyrophosphorylase: thiE.
9) Thiamin monophosphate => Thiamin diphosphate. ATP + Thiamin monophosphate <=> ADP + Thiamin diphosphate (R00617, EC 2.7.4.16). Catalysed by thiamine-monophosphate kinase: thiL (NEJAP_0393).

Further reactions:
* Thiamin monophosphate => Thiamine. Thiamin monophosphate + H2O <=> Thiamine + Orthophosphate (R02135, EC 3.1.3.100). Catalysed by ribosome biogenesis GTPase / thiamine phosphate phosphatase: rsgA (NEJAP_3069).
* Thiamin diphosphate => Thiamin monophosphate. Thiamin diphosphate + H2O <=> Thiamin monophosphate + Orthophosphate (R00615, EC 3.6.1.-). Catalysed by ribosome biogenesis GTPase / thiamine phosphate phosphatase: rsgA.
* Thiamin diphosphate => Thiamin triphosphate. Thiamin diphosphate + ADP <=> Thiamin triphosphate + AMP (R11319, EC 2.7.4.3). Catalysed by adenylate kinase: adk (NEJAP_3002), NEJAP_3243.
* Thiamine => Thiamin monophosphate. ATP + Thiamine <=> ADP + Thiamin monophosphate (R02134, EC 2.7.1.89). Catalysed by thiamine kinase: thiK (NEJAP_2436).
* D-Glyceraldehyde 3-phosphate + Pyruvate => 1-Deoxy-D-xylulose 5-phosphate. Pyruvate + D-Glyceraldehyde 3-phosphate <=> 1-Deoxy-D-xylulose 5-phosphate + CO2 (R05636, EC 2.2.1.7). Catalysed by 1-deoxy-D-xylulose-5-phosphate synthase: dxs (NEJAP_0405).
* [Enzyme]-cysteine + L-Cysteine => [Enzyme]-S-sulfanylcysteine. [Enzyme]-cysteine + L-Cysteine <=> [Enzyme]-S-sulfanylcysteine + L-Alanine (R07460, EC 2.8.1.7). Catalysed by cysteine desulfurase: iscS (NEJAP_3043).

Name of this pathway: Thiamine metabolism - Neptunomonas japonica
KEGG pathway njp00730
Class: Metabolism > Metabolism of cofactors and vitamins

Modules complete in this genome:
* Thiamine salvage pathway, HMP/HET => TMP (M00899)
